Target: Hkdc1
Organism: Mus musculus (translated from human by orthology)
Identifier: Q91W97
Protein name: Hexokinase HKDC1

Regulation collected from pathway and interaction resources:
Foxp3 (Forkhead box protein P3) regulates transcription of Hkdc1 [HTRIdb; PMID 20554955]